A KEGG organism pathway
Organism: Tepidiforma bonchosmolovskayae (Prokaryotes > Bacteria > Chloroflexota > Tepidiforma)
Derived from the reference map by orthology, which does not show that the pathway is active here.

Reaction sequence 1
Step 1: Sulfate <=> Adenylyl sulfate. ATP + Sulfate <=> Diphosphate + Adenylyl sulfate (R00529, EC 2.7.7.4). Catalysed by sulfate adenylyltransferase subunit 1: Tbon_13465; sulfate adenylyltransferase subunit 2: cysD (Tbon_13470).
Step 2: Adenylyl sulfate => 3'-Phosphoadenylyl sulfate. ATP + Adenylyl sulfate <=> ADP + 3'-Phosphoadenylyl sulfate (R00509, EC 2.7.1.25). Catalysed by adenylylsulfate kinase: cysC (Tbon_13475).
Step 3: 3'-Phosphoadenylyl sulfate => Sulfite. Thioredoxin + 3'-Phosphoadenylyl sulfate <=> Thioredoxin disulfide + Sulfite + Adenosine 3',5'-bisphosphate (R02021, EC 1.8.4.8). Catalysed by phosphoadenosine phosphosulfate reductase: Tbon_13480.
Step 4: Sulfite <=> Hydrogen sulfide. Hydrogen sulfide + 6 Oxidized ferredoxin + 3 H2O <=> Sulfite + 6 Reduced ferredoxin + 6 H+ (R00859, EC 1.8.7.1). Catalysed by sulfite reductase (ferredoxin): Tbon_13485.

Reaction sequence 2
Step 1: L-Serine => O-Acetyl-L-serine. L-Serine + Acetyl-CoA <=> O-Acetyl-L-serine + CoA (R00586, EC 2.3.1.30). Catalysed by serine O-acetyltransferase: cysE (Tbon_05950), Tbon_08870, Tbon_13135.
Step 2: O-Acetyl-L-serine + Hydrogen sulfide => L-Cysteine. O-Acetyl-L-serine + Hydrogen sulfide <=> L-Cysteine + Acetate (R00897, EC 2.5.1.47). Catalysed by cysteine synthase: cysK (Tbon_08075).

Further reactions
* Thiosulfate => Sulfite. Thiosulfate + Cyanide ion <=> Sulfite + Thiocyanate (R01931, EC 2.8.1.1). Catalysed by thiosulfate/3-mercaptopyruvate sulfurtransferase: Tbon_01205, Tbon_07770, Tbon_11835.

Name of this pathway: Sulfur metabolism - Tepidiforma bonchosmolovskayae
KEGG pathway tbh00920
Class: Metabolism > Energy metabolism

Sulfur is an essential element for life and the metabolism of organic sulfur compounds plays an important role in the global sulfur cycle. Sulfur occurs in various oxidation states ranging from +6 in sulfate to -2 in sulfide (H2S). Sulfate reduction can occur in both an energy consuming assimilatory pathway and an energy producing dissimilatory pathway. The assimilatory pathway, which is found in a wide range of organisms, produces reduced sulfur compounds for the biosynthesis of S-containing amino acids and does not lead to direct excretion of sulfide. In the dissimilatory pathway, which is restricted to obligatory anaerobic bacterial and archaeal lineages, sulfate (or sulfur) is the terminal electron acceptor of the respiratory chain producing large quantities of inorganic sulfide. Both pathways start from the activation of sulfate by reaction with ATP to form adenylyl sulfate (APS). In the assimilatory pathway APS is converted to 3'-phosphoadenylyl sulfate (PAPS) and then reduced to sulfite, and sulfite is further reduced to sulfide by the assimilatory sulfite reductase. In the dissimilatory pathway APS is directly reduced to sulfite, and sulfite is further reduced to sulfide by the dissimilatory sulfite reductase. The capacity for oxidation of sulfur is quite widespread among bacteria and archaea, comprising phototrophs and chemolithoautotrophs. The SOX (sulfur-oxidation) system is a well-known sulfur oxidation pathway and is found in both photosynthetic and non-photosynthetic sulfur-oxidizing bacteria. Green sulfur bacteria and purple sulfur bacteria carry out anoxygenic photosynthesis with reduced sulfur compounds such as sulfide and elemental sulfur, as well as thiosulfate (in some species with the SOX system), as the electron donor for photoautotrophic growth. In some chemolithoautotrophic sulfur oxidizers (such as Thiobacillus denitrificans), it has been suggested that dissimilatory sulfur reduction enzymes operate in the reverse direction, forming a sulfur oxidation pathway from sulfite to APS and then to sulfate.

Modules complete in this genome
* Cysteine biosynthesis, serine => cysteine (M00021)
* Assimilatory sulfate reduction, sulfate => H2S (M00176)
